One subsystem of EMBL GEMs Inquilinus limosus, a genome-scale metabolic model of Inquilinus limosus: 30 reactions and 17 genes.
The model file names no subsystems; reactions are grouped by the subsystem or pathway that their identifiers have in BiGG, VMH, KEGG or MetaCyc, so a group may be only a fragment of its pathway.

1. Acetaldehyde reversible transport
   Acetaldehyde [extracellular space] <-> Acetaldehyde [cytosol]
   Genes: none (spontaneous)

2. N-acetylneuraminate proton symport
   N-Acetylneuraminate [extracellular space] + H+ [extracellular space] -> N-Acetylneuraminate [cytosol] + H+ [cytosol]
   Genes: WP_088149362.1

3. 2 oxoglutarate reversible transport via symport
   2-Oxoglutarate [extracellular space] + H+ [extracellular space] <-> 2-Oxoglutarate [cytosol] + H+ [cytosol]
   Genes: WP_088150199.1

4. ARGtiDF
   L-Arginine [extracellular space] <-> L-Arginine [cytosol]
   Genes: WP_088149773.1

5. Aspartate transport via proton symport (2 H)
   L-Aspartate [extracellular space] + 2 H+ [extracellular space] -> L-Aspartate [cytosol] + 2 H+ [cytosol]
   Genes: WP_088150403.1

6. CO2 transporter via diffusion
   CO2 [extracellular space] <-> CO2 [cytosol]
   Genes: none (spontaneous)

7. Deoxyadenosine transport in via proton symport
   Deoxyadenosine [extracellular space] + H+ [extracellular space] -> Deoxyadenosine [cytosol] + H+ [cytosol]
   Genes: WP_088155601.1

8. Ethanolamine transport via diffusion  extracellular
   Ethanolamine [extracellular space] <-> Ethanolamine [cytosol]

9. Fumarate transport via proton symport (2 H)
   Fumarate [extracellular space] + 2 H+ [extracellular space] -> Fumarate [cytosol] + 2 H+ [cytosol]
   Genes: WP_088150403.1

10. Glycine reversible transport via proton symport
   Glycine [extracellular space] + H+ [extracellular space] <-> Glycine [cytosol] + H+ [cytosol]
   Genes: WP_088151119.1

11. Guanosine transport in via proton symport
   Guanosine [extracellular space] + H+ [extracellular space] -> Guanosine [cytosol] + H+ [cytosol]
   Genes: WP_088155601.1

12. Guanine reversible transport via proton symport
   Guanine [extracellular space] + H+ [extracellular space] -> Guanine [cytosol] + H+ [cytosol]
   Genes: WP_088151497.1

13. H2O transport via diffusion
   H2O [extracellular space] <-> H2O [cytosol]
   Genes: WP_088150987.1 (can also be spontaneous)

14. H2St
   Hydrogen sulfide [extracellular space] <-> Hydrogen sulfide [cytosol]
   Genes: none (spontaneous)

15. Hypoxanthine reversible transport via proton symport
   H+ [extracellular space] + Hypoxanthine [extracellular space] -> H+ [cytosol] + Hypoxanthine [cytosol]
   Genes: WP_088151497.1

16. L lactate reversible transport via proton symport
   H+ [extracellular space] + L-Lactate [extracellular space] <-> H+ [cytosol] + L-Lactate [cytosol]
   Genes: WP_088152757.1

17. LYStiDF
   L-Lysine [extracellular space] <-> L-Lysine [cytosol]
   Genes: WP_088149773.1

18. Malate transport via proton symport (2 H)
   2 H+ [extracellular space] + L-Malate [extracellular space] -> 2 H+ [cytosol] + L-Malate [cytosol]
   Genes: WP_088150403.1

19. Maltotetraose transport via ABC system, EC 3.6.3
   ATP [cytosol] + H2O [cytosol] + Maltotetraose [extracellular space] -> ADP [cytosol] + H+ [cytosol] + Maltotetraose [cytosol] + Phosphate [cytosol]
   Genes: WP_088149889.1 and WP_088153028.1 and WP_088153040.1

20. Ammonia reversible transport
   Ammonium [extracellular space] <-> Ammonium [cytosol]
   Genes: none (spontaneous)

21. O2 transport  diffusion
   O2 [extracellular space] <-> O2 [cytosol]
   Genes: none (spontaneous)

22. Ornithine transport via diffusion
   Ornithine [extracellular space] <-> Ornithine [cytosol]
   Genes: WP_088149773.1

23. Phosphate reversible transport via symport
   H+ [extracellular space] + Phosphate [extracellular space] <-> H+ [cytosol] + Phosphate [cytosol]
   Genes: WP_088152862.1

24. L proline reversible transport via proton symport
   H+ [extracellular space] + L-Proline [extracellular space] <-> H+ [cytosol] + L-Proline [cytosol]
   Genes: WP_088149362.1 or WP_088151119.1 or WP_088151702.1

25. Pyruvate transport in via proton symport
   H+ [extracellular space] + Pyruvate [extracellular space] <-> H+ [cytosol] + Pyruvate [cytosol]
   Genes: WP_088152757.1

26. SO4t4 2
   2 Sodium [extracellular space] + Sulfate [extracellular space] -> 2 Sodium [cytosol] + Sulfate [cytosol]
   Genes: WP_088155513.1

27. Spermidine transport out via proton antiport
   Spermidine [cytosol] + H+ [extracellular space] -> H+ [cytosol] + Spermidine [extracellular space]
   Genes: WP_088151204.1

28. Succinate transport via proton symport (2 H)
   2 H+ [extracellular space] + Succinate [extracellular space] -> 2 H+ [cytosol] + Succinate [cytosol]
   Genes: WP_088150403.1

29. Succinate transport via proton symport
   H+ [extracellular space] + Succinate [extracellular space] <-> H+ [cytosol] + Succinate [cytosol]
   Genes: WP_088149400.1

30. Xanthosine transport in via proton symport
   H+ [extracellular space] + Xanthosine [extracellular space] <-> H+ [cytosol] + Xanthosine [cytosol]
   Genes: WP_088155601.1

Genes: WP_088149362.1, WP_088150199.1, WP_088149773.1, WP_088150403.1, WP_088155601.1, WP_088151119.1, WP_088151497.1, WP_088150987.1, WP_088152757.1, WP_088149889.1, WP_088153028.1, WP_088153040.1, WP_088152862.1, WP_088151702.1, WP_088155513.1, WP_088151204.1, WP_088149400.1

Subsystem: Transport, extracellular